Receptor: TMEM67
Organism: Gallus gallus

Ligands in cell-cell communication lists:
- WNT5A: listed by ConnectomeDB2025; inferred from the human pair; PMID 26035863